Arginine and proline metabolism - Hahella aquimaris
KEGG pathway hahh00330
Organism: Hahella aquimaris (Prokaryotes > Bacteria > other Gammaproteobacteria > Hahella)
Projected from a reference pathway through KEGG orthologs, so not all of it need apply to this organism.
Class: Metabolism > Amino acid metabolism

Arginine succinyltransferase pathway, arginine => glutamate (module M00879, complete in this genome)
Step 1: L-Arginine => N2-Succinyl-L-arginine. Succinyl-CoA + L-Arginine <=> CoA + N2-Succinyl-L-arginine (R00832, EC 2.3.1.109). Catalysed by arginine N-succinyltransferase: astA (O5O45_16705), aruF (O5O45_16710).
Step 2: N2-Succinyl-L-arginine => N2-Succinyl-L-ornithine. N2-Succinyl-L-arginine + 2 H2O <=> N2-Succinyl-L-ornithine + CO2 + 2 Ammonia (R04189, EC 3.5.3.23). Catalysed by succinylarginine dihydrolase: astB (O5O45_16695).
Step 3: N2-Succinyl-L-ornithine => N-Succinyl-L-glutamate 5-semialdehyde. N2-Succinyl-L-ornithine + 2-Oxoglutarate <=> N-Succinyl-L-glutamate 5-semialdehyde + L-Glutamate (R04217, EC 2.6.1.81). Catalysed by succinylornithine aminotransferase: O5O45_16715.
Step 4: N-Succinyl-L-glutamate 5-semialdehyde => N-Succinyl-L-glutamate. N-Succinyl-L-glutamate 5-semialdehyde + NAD+ + H2O <=> N-Succinyl-L-glutamate + NADH + H+ (R05049, EC 1.2.1.71). Catalysed by succinylglutamic semialdehyde dehydrogenase: astD (O5O45_16700).
Step 5: N-Succinyl-L-glutamate => L-Glutamate. N-Succinyl-L-glutamate + H2O <=> L-Glutamate + Succinate (R00411, EC 3.5.1.96). Catalysed by succinylglutamate desuccinylase: astE (O5O45_01850).

Polyamine biosynthesis, arginine => agmatine => putrescine => spermidine (module M00133, complete in this genome)
Step 1: L-Arginine => Agmatine. L-Arginine <=> Agmatine + CO2 (R00566, EC 4.1.1.19). Catalysed by arginine decarboxylase: speA (O5O45_28455).
Step 2: Agmatine => Putrescine. Agmatine + H2O <=> Putrescine + Urea (R01157, EC 3.5.3.11). Catalysed by agmatinase: O5O45_09310.
Step 3: New starting compound: S-Adenosyl-L-methionine => S-Adenosylmethioninamine. S-Adenosyl-L-methionine + H+ <=> S-Adenosylmethioninamine + CO2 (R00178, EC 4.1.1.50). Catalysed by S-adenosylmethionine decarboxylase: speD (O5O45_29535).
Step 4: S-Adenosylmethioninamine + Putrescine => Spermidine. S-Adenosylmethioninamine + Putrescine <=> 5'-Methylthioadenosine + Spermidine (R01920, EC 2.5.1.16). Catalysed by spermidine synthase: speE (O5O45_28460).

Proline biosynthesis, glutamate => proline (module M00015, complete in this genome)
Step 1: L-Glutamate => L-Glutamyl 5-phosphate. ATP + L-Glutamate <=> ADP + L-Glutamyl 5-phosphate (R00239, EC 2.7.2.11). Catalysed by glutamate 5-kinase: proB (O5O45_30450).
Step 2: L-Glutamyl 5-phosphate => L-Glutamate 5-semialdehyde. L-Glutamate 5-semialdehyde + Orthophosphate + NADP+ <=> L-Glutamyl 5-phosphate + NADPH + H+ (R03313, EC 1.2.1.41). Catalysed by glutamate-5-semialdehyde dehydrogenase: O5O45_30950.
Step 3: L-Glutamate 5-semialdehyde <=> (S)-1-Pyrroline-5-carboxylate. L-Glutamate 5-semialdehyde <=> (S)-1-Pyrroline-5-carboxylate + H2O (R03314). Non-enzymatic.
Step 4: (S)-1-Pyrroline-5-carboxylate <=> L-Proline. L-Proline + NADP+ <=> (S)-1-Pyrroline-5-carboxylate + NADPH + H+ (R01251, EC 1.5.1.2). Catalysed by pyrroline-5-carboxylate reductase: proC (O5O45_28560).

Proline degradation, proline => glutamate (module M00970, complete in this genome)
Step 1: L-Proline => (S)-1-Pyrroline-5-carboxylate. L-Proline + Quinone <=> (S)-1-Pyrroline-5-carboxylate + Hydroquinone (R01253, EC 1.5.5.2). Catalysed by RHH-type transcriptional regulator, proline utilization regulon repressor / proline dehydrogenase / delta 1-pyrroline-5-carboxylate dehydrogenase: putA (O5O45_17275).
Step 2: (S)-1-Pyrroline-5-carboxylate <=> L-Glutamate 5-semialdehyde. L-Glutamate 5-semialdehyde <=> (S)-1-Pyrroline-5-carboxylate + H2O (R03314). Non-enzymatic.
Step 3: L-Glutamate 5-semialdehyde => L-Glutamate. L-Glutamate 5-semialdehyde + NADP+ + H2O <=> L-Glutamate + NADPH + H+ (R13148, EC 1.2.1.88). Catalysed by RHH-type transcriptional regulator, proline utilization regulon repressor / proline dehydrogenase / delta 1-pyrroline-5-carboxylate dehydrogenase: putA.

Further reactions
  gamma-Glutamyl-gamma-aminobutyraldehyde => 4-(L-gamma-Glutamylamino)butanoate. gamma-Glutamyl-gamma-aminobutyraldehyde + NAD+ + H2O <=> 4-(L-gamma-Glutamylamino)butanoate + NADH + H+ (R07417, EC 1.2.1.99). Catalysed by 4-(gamma-glutamylamino)butanal dehydrogenase: O5O45_11645.
  gamma-Glutamyl-gamma-aminobutyraldehyde => 4-(L-gamma-Glutamylamino)butanoate. gamma-Glutamyl-gamma-aminobutyraldehyde + NADP+ + H2O <=> 4-(L-gamma-Glutamylamino)butanoate + NADPH + H+ (R07418, EC 1.2.1.99). Catalysed by 4-(gamma-glutamylamino)butanal dehydrogenase: O5O45_11645.
  (S)-1-Pyrroline-5-carboxylate <=> L-Proline. L-Proline + NAD+ <=> (S)-1-Pyrroline-5-carboxylate + NADH + H+ (R01248, EC 1.5.1.2). Catalysed by pyrroline-5-carboxylate reductase: proC.
  4-Guanidinobutanamide => 4-Guanidinobutanoate. 4-Guanidinobutanamide + H2O <=> 4-Guanidinobutanoate + Ammonia (R03180, EC 3.5.1.4). Catalysed by amidase: O5O45_27525.
  N-Carbamoylputrescine => Putrescine. N-Carbamoylputrescine + H2O <=> Putrescine + CO2 + Ammonia (R01152, EC 3.5.1.53). Catalysed by N-carbamoylputrescine amidase: O5O45_05510.
  Creatinine => N-Methylhydantoin. Creatinine + H2O <=> N-Methylhydantoin + Ammonia (R02922, EC 3.5.4.21). Catalysed by cytosine/creatinine deaminase: codA (O5O45_02165).
  L-Glutamate 5-semialdehyde => L-Glutamate. L-Glutamate 5-semialdehyde + NAD+ + H2O <=> L-Glutamate + NADH + H+ (R00245, EC 1.2.1.88). Catalysed by RHH-type transcriptional regulator, proline utilization regulon repressor / proline dehydrogenase / delta 1-pyrroline-5-carboxylate dehydrogenase: putA.
  (S)-1-Pyrroline-5-carboxylate => L-Glutamate. (S)-1-Pyrroline-5-carboxylate + NAD+ + 2 H2O <=> L-Glutamate + NADH + H+ (R00707, EC 1.2.1.88). Catalysed by RHH-type transcriptional regulator, proline utilization regulon repressor / proline dehydrogenase / delta 1-pyrroline-5-carboxylate dehydrogenase: putA.
  L-1-Pyrroline-3-hydroxy-5-carboxylate => Hydroxyproline. Hydroxyproline + NAD+ <=> L-1-Pyrroline-3-hydroxy-5-carboxylate + NADH + H+ (R03291, EC 1.5.1.2). Catalysed by pyrroline-5-carboxylate reductase: proC.
  L-1-Pyrroline-3-hydroxy-5-carboxylate => Hydroxyproline. Hydroxyproline + NADP+ <=> L-1-Pyrroline-3-hydroxy-5-carboxylate + NADPH + H+ (R03293, EC 1.5.1.2). Catalysed by pyrroline-5-carboxylate reductase: proC.
  L-4-Hydroxyglutamate semialdehyde => L-erythro-4-Hydroxyglutamate. L-erythro-4-Hydroxyglutamate + NADH + H+ <=> L-4-Hydroxyglutamate semialdehyde + NAD+ + H2O (R05051, EC 1.2.1.88). Catalysed by RHH-type transcriptional regulator, proline utilization regulon repressor / proline dehydrogenase / delta 1-pyrroline-5-carboxylate dehydrogenase: putA.
  L-erythro-4-Hydroxyglutamate => (4R)-4-Hydroxy-2-oxoglutarate. L-erythro-4-Hydroxyglutamate + 2-Oxoglutarate <=> (4R)-4-Hydroxy-2-oxoglutarate + L-Glutamate (R05052, EC 2.6.1.1). Catalysed by aspartate aminotransferase: O5O45_02900; aspartate aminotransferase: O5O45_12725.
  L-1-Pyrroline-3-hydroxy-5-carboxylate => L-erythro-4-Hydroxyglutamate. L-1-Pyrroline-3-hydroxy-5-carboxylate + NAD+ + 2 H2O <=> L-erythro-4-Hydroxyglutamate + NADH + H+ (R04444, EC 1.2.1.88). Catalysed by RHH-type transcriptional regulator, proline utilization regulon repressor / proline dehydrogenase / delta 1-pyrroline-5-carboxylate dehydrogenase: putA.
  L-1-Pyrroline-3-hydroxy-5-carboxylate => L-erythro-4-Hydroxyglutamate. L-1-Pyrroline-3-hydroxy-5-carboxylate + NADP+ + 2 H2O <=> L-erythro-4-Hydroxyglutamate + NADPH + H+ (R04445, EC 1.2.1.88). Catalysed by RHH-type transcriptional regulator, proline utilization regulon repressor / proline dehydrogenase / delta 1-pyrroline-5-carboxylate dehydrogenase: putA.
  Peptide => L-Proline. Peptide + H2O <=> L-Proline + Peptide (R00135, EC 3.4.11.5). Catalysed by proline iminopeptidase: O5O45_18365, O5O45_21100.

Modules complete in this genome
  Polyamine biosynthesis, arginine => agmatine => putrescine => spermidine (M00133)
  Proline biosynthesis, glutamate => proline (M00015)
  Arginine succinyltransferase pathway, arginine => glutamate (M00879)
  Proline degradation, proline => glutamate (M00970)
